Organism: Kaistella treverensis. Proteins placed by automatic annotation (unreviewed entries).

Member: beta-ketoacyl-[acyl-carrier-protein] synthase III (EC 2.3.1.180). Genes: fabH (SAMN05421638_0440, A0A1I3JWP7)
  malonyl-[ACP] + acetyl-CoA + H(+) = 3-oxobutanoyl-[ACP] + CO2 + CoA [RHEA:12080]
Member: 3-oxoacyl-[acyl-carrier-protein] reductase (EC 1.1.1.100). Genes: SAMN05421638_1414 (A0A1I3LZ26)
  a (3R)-hydroxyacyl-[ACP] + NADP(+) = a 3-oxoacyl-[ACP] + NADPH + H(+) [RHEA:17397]
Member: beta-ketoacyl-[acyl-carrier-protein] synthase I (EC 2.3.1.41); beta-ketoacyl-[acyl-carrier-protein] synthase II (EC 2.3.1.179). Genes: SAMN05421638_1699 (A0A1I3MPB2)
  a fatty acyl-[ACP] + malonyl-[ACP] + H(+) = a 3-oxoacyl-[ACP] + holo-[ACP] + CO2 [RHEA:22836]
  (9Z)-hexadecenoyl-[ACP] + malonyl-[ACP] + H(+) = 3-oxo-(11Z)-octadecenoyl-[ACP] + holo-[ACP] + CO2 [RHEA:55040]
Other members. Genes: acpP (SAMN05421638_1700, A0A1I3MNN8), SAMN05421638_1892 (A0A1I3MZX5)

Pathway: fatty acid biosynthesis (lipid metabolism) in Kaistella treverensis.
